Organism: Enterococcus saccharolyticus subsp. saccharolyticus ATCC 43076. Proteins placed by automatic annotation (unreviewed entries).

Sub-pathway: acetyl-CoA from acetate
Step 1 of 2: acetate kinase (EC 2.7.2.1). Genes: ackA (OMQ_02217, S0N546)
  acetate + ATP = acetyl phosphate + ADP [RHEA:11352]

Pathway: acetyl-CoA biosynthesis (metabolic intermediate biosynthesis) in Enterococcus saccharolyticus subsp. saccharolyticus ATCC 43076.
